A KEGG organism pathway
Organism: Micromonospora carbonacea (Prokaryotes > Bacteria > Actinomycetota > Micromonospora)
Genes are placed on KEGG's reference pathway by orthology. The organism may not use every step.

Interactions and regulation (reference wiring, genes placed by orthology)
Key: -> activation, -| inhibition, => induced expression, =| repressed expression, --- binding, -+- dissociation, ..> indirect effect, -/- lost interaction, ... state change.
HXZ27_11135 [penP]/HXZ27_18005 [penP]/HXZ27_22110 [penP] -| beta-Lactam antibiotics
beta-Lactam antibiotics -| HXZ27_22690 [ftsI]
beta-Lactam antibiotics -> HXZ27_27060 [oppA] group (HXZ27_27060 [oppA], HXZ27_27055 [oppB], HXZ27_27050 [oppC], HXZ27_27045 [oppD], HXZ27_27040 [oppF]) (indirect effect)
beta-Lactam antibiotics -> HXZ27_04880 [blaR1]
HXZ27_04880 [blaR1] -| HXZ27_04885 [blaI]
HXZ27_04885 [blaI] =| HXZ27_11135 [penP]/HXZ27_18005 [penP]/HXZ27_22110 [penP]
HXZ27_27060 [oppA] group -> HXZ27_07365 [nagZ]/HXZ27_11575 [nagZ]/HXZ27_23910 [nagZ] (indirect effect)
HXZ27_07365 [nagZ]/HXZ27_11575 [nagZ]/HXZ27_23910 [nagZ] -| HXZ27_04885 [blaI] (indirect effect)

Genes
HXZ27_07365: glycoside hydrolase family 3 protein [K01207; EC 3.2.1.52]
HXZ27_11575: glycoside hydrolase family 3 protein [K01207; EC 3.2.1.52]
HXZ27_23910: glycoside hydrolase family 3 [K01207; EC 3.2.1.52]
HXZ27_27060: ABC transporter substrate-binding protein [K15580]
HXZ27_27055: ABC transporter permease [K15581]
HXZ27_27050: ABC transporter permease [K15582]
HXZ27_27045: ABC transporter ATP-binding protein [K15583]
HXZ27_27040: dipeptide ABC transporter ATP-binding protein [K10823]
HXZ27_04880: M48 family metalloprotease [K02172]
HXZ27_04885: BlaI/MecI/CopY family transcriptional regulator [K02171]
HXZ27_11135: serine hydrolase [K17836; EC 3.5.2.6]
HXZ27_18005: serine hydrolase [K17836; EC 3.5.2.6]
HXZ27_22110: serine hydrolase [K17836; EC 3.5.2.6]
HXZ27_22690: penicillin-binding protein 2 [K03587; EC 3.4.16.4]

Name of this pathway: beta-Lactam resistance - Micromonospora carbonacea
KEGG pathway mcab01501
Class: Human Diseases > Drug resistance: antimicrobial

Modules complete in this genome
beta-Lactam resistance, Bla system (M00627)
